pelargonidin conjugates biosynthesis

Organism: Helianthus annuus
Source: SunflowerCyc enzyme list, placed on PMN pathways by enzyme name (computationally predicted pathway/genome database)

Identifier: PWY-5139
Pathway class: Anthocyanin Biosynthesis
Part of: superpathway of anthocyanin biosynthesis (from pelargonidin 3-O-glucoside)
Linked pathways: pelargonidin-3,5-di-O-β-D-glucoside -> salvianin biosynthesis
Expected taxonomic range: Magnoliopsida
Expected taxonomic range: Magnoliopsida
References: PMID 10066805, 10845463, 12481098, 11905966, 751641, 680134

Summary (from the reference record of this pathway):
General background: Anthocyanins are produced in two distinguished sets of reactions, the first one (early-stage) leading to the first stable anthocyanidin, i.e. anthocyanidin-3-O-glucosides (anthocyanin biosynthesis) and the second one (late-stage) comprising further modification of those compounds such as glycosylation, acylation and methylation (this pathway). These late-stage reactions are concerned with fine adjustment for a variety of floral color which is diverse and less understood than the steps involved in the early-stage reactions [PMID 10066805] [PMID 10845463]. The decoration of pelargonidin (this pathway) is typical for a variety of plants such as Perilla frutescens, Verbena hybrida, Silene dioica [PMID 10066805] and Dahlia variabilis [PMID 12481098]. Many of the above mentioned plants are characterized by anthocyanins that are intermediately 5-O-glucosylated. About the pathway: All the modifications of the anthocyanidin-3-O-glucosides contribute to the stability of the anthocyanins and/or the refinement of the colors which appear in flowers and fruits. The 5-O-glucosylation of anthocyanidin-3-O-glucosides, catalyzed by the anthocyanin 5-O-glucosyltransferase (5-GT) does not significantly change the color of anthocyanins but is important for further modification of anthocyanin molecules [PMID 11905966] [PMID 10066805]. It has been discussed that these modifications increase the stability and color variation towards purple hues by inter- and intramolecular stacking of the anthocyanins with polyphenols. A significant contribution to intensification of color and color shift towards blue is accomplished by aromatic acylation with hydroxycinnamic acids of the anthocyanin molecules due to a bathochromic shift. The enzyme catalyzing this step, anthocyanin 3-O-glucoside-6"-O-acyltransferase has been characterized in Perilla frutescens [PMID 10845463]. The exact metabolic succession of aromatic acylation (C-ring 3-position, A-ring 5-position) of the anthocyanin glucosides (mono-, diglucoside) is not known and may depend on the species involved (compare salvianin biosynthesis and gentiodelphin biosynthesis). The other type of acylation that commonly contributes to furnish anthocyanins and many other secondary metabolites, i.e. aliphatic acylation, such as malonylation is thought to enhance pigment solubility in water, protect the anthocyanins from enzymatic degradation and facilitates the uptake of anthocyanins into vacuoles. The malonylation of anthocyanins, for instance catalyzed by the anthocyanidin 3-O-glucoside-6"-O-malonyltransferase [PMID 12481098] generally occurs under strict regiocontrol during the late stage of their biosynthesis. Other modifications of the anthocyanins involve further glycosylations catalyzed by anthocyanidin 3-O-glucoside-6"-O-rhamnosyltransferase and anthocyanidin 3-O-rutinoside-5-O-glucosyltransferase [PMID 751641]. Rhamnosylation appears to be a frequent step altering the structure of compounds and the nucleoside has been shown to be produced in plants, e.g. in red campion [PMID 680134].

Reactions in order:
1. UDP-β-L-rhamnose + pelargonidin-3-O-β-D-glucoside => pelargonidin-3-O-rutinoside + UDP + H+ (EC 2.4.1.-; RXN-7830)
   no enzyme is linked to this step in the database
2. UDP-α-D-glucose + pelargonidin-3-O-rutinoside => pelargonidin-3-O-rutinoside-5-O-β-D-glucoside + UDP + H+ (EC 2.4.1.116; RXN-7832)
   no enzyme is linked to this step in the database
3. pelargonidin-3-O-β-D-glucoside + UDP-α-D-glucose => pelargonidin-3,5-di-O-β-D-glucoside + UDP (EC 2.4.1; RXN-7828)
   no enzyme is linked to this step in the database
4. pelargonidin-3-O-β-D-glucoside + malonyl-CoA => pelargonidin-3-O-(6-O-malonyl-β-D-glucoside) + coenzyme A (EC 2.3.1.171; RXN-7834)
   enzyme: pelargonidin 3-O-glucoside 6\"-O-malonyltransferase, encoded by HanXRQChr16g0508601, HanXRQChr16g0532991, HanXRQChr12g0374821, HanXRQChr00c0016g0571081, HanXRQChr01g0016131, HanXRQChr17g0557301, HanXRQChr17g0559381, HanXRQChr17g0542281, HanXRQChr17g0555531, HanXRQChr17g0554241, HanXRQChr17g0555501, HanXRQChr17g0555931, HanXRQChr17g0542341, HanXRQChr17g0555551, HanXRQChr17g0542361, HanXRQChr17g0555971, HanXRQChr17g0555571, HanXRQChr17g0555991, HanXRQChr17g0554231, HanXRQChr03g0084831, HanXRQChr15g0485451, HanXRQChr02g0033251, HanXRQChr02g0051061, HanXRQChr11g0329531, HanXRQChr11g0329521
5. pelargonidin-3-O-β-D-glucoside + (E)-caffeoyl-CoA => pelargonidin 3-O-β-D-caffeoylglucoside + pelargonidin 3-O-β-D-caffeoylglucoside + coenzyme A (EC 2.3.1; RXN-7997)
   no enzyme is linked to this step in the database
6. (E)-4-coumaroyl-CoA + pelargonidin-3-O-β-D-glucoside => pelargonidin 3-O-β-D-p-coumaroylglucoside + coenzyme A (EC 2.3.1.-; RXN-7998)
   enzyme: anthocyanidin 3-O-glucoside 6''-O-acyltransferase, encoded by HanXRQChr10g0291011, HanXRQChr09g0240521, HanXRQChr09g0258131, HanXRQChr09g0246281, HanXRQChr09g0246291, HanXRQChr13g0415301, HanXRQChr13g0415291, HanXRQChr13g0419421, HanXRQChr13g0419391, HanXRQChr13g0418621, HanXRQChr13g0419371, HanXRQChr01g0030481, HanXRQChr17g0545651, HanXRQChr17g0545531, HanXRQChr17g0545521, HanXRQChr03g0084791, HanXRQChr03g0081251, HanXRQChr03g0069831, HanXRQChr02g0035031, HanXRQChr02g0041721, HanXRQChr02g0035011, HanXRQChr02g0050491, HanXRQChr11g0347911, HanXRQChr11g0347501, HanXRQChr10g0291001, HanXRQChr10g0307171

Genes (51): HanXRQChr16g0508601, HanXRQChr16g0532991, HanXRQChr12g0374821, HanXRQChr00c0016g0571081, HanXRQChr01g0016131, HanXRQChr17g0557301, HanXRQChr17g0559381, HanXRQChr17g0542281, HanXRQChr17g0555531, HanXRQChr17g0554241, HanXRQChr17g0555501, HanXRQChr17g0555931, HanXRQChr17g0542341, HanXRQChr17g0555551, HanXRQChr17g0542361, HanXRQChr17g0555971, HanXRQChr17g0555571, HanXRQChr17g0555991, HanXRQChr17g0554231, HanXRQChr03g0084831, HanXRQChr15g0485451, HanXRQChr02g0033251, HanXRQChr02g0051061, HanXRQChr11g0329531, HanXRQChr11g0329521, HanXRQChr10g0291011, HanXRQChr09g0240521, HanXRQChr09g0258131, HanXRQChr09g0246281, HanXRQChr09g0246291, HanXRQChr13g0415301, HanXRQChr13g0415291, HanXRQChr13g0419421, HanXRQChr13g0419391, HanXRQChr13g0418621, HanXRQChr13g0419371, HanXRQChr01g0030481, HanXRQChr17g0545651, HanXRQChr17g0545531, HanXRQChr17g0545521, HanXRQChr03g0084791, HanXRQChr03g0081251, HanXRQChr03g0069831, HanXRQChr02g0035031, HanXRQChr02g0041721, HanXRQChr02g0035011, HanXRQChr02g0050491, HanXRQChr11g0347911, HanXRQChr11g0347501, HanXRQChr10g0291001, HanXRQChr10g0307171
